# Cell cycle organisation > DNA replication > elongation > DNA polymerase epsilon complex

Organism: Tripterygium wilfordii
Source: MapMan bin assignment (PLAZA 5.0)

Cell cycle organisation > DNA replication > elongation > DNA polymerase epsilon complex > non-catalytic component Dpb2 (1):
TWI60G0630

Cell cycle organisation > DNA replication > elongation > DNA polymerase epsilon complex > non-catalytic component Dpb4 (1):
TWI31G0153

Identifier: 13.2.3.3
Parent bin: Cell cycle organisation > DNA replication > elongation
Child terms with annotated genes: Cell cycle organisation > DNA replication > elongation > DNA polymerase epsilon complex > non-catalytic component Dpb2 (1); Cell cycle organisation > DNA replication > elongation > DNA polymerase epsilon complex > non-catalytic component Dpb4 (1)
